Pathway: vindesine pharmacodynamics pathway
Species: Chinchilla lanigera
Database: Rat Genome Database Pathway Ontology annotations
Description: The pathway of vindesine-target interaction and of the biochemical or physiological responses to drug. The drug interacts with tubulin and disrupts microtubules function, particularly those at the mitotic spindle. Genetic variations can cause differences in the response of the organism to the drug.
Identifier: PW:0001682
Parent terms: is a vindesine drug pathway
Evidence codes: ISO sequence orthology

Genes annotated directly: ISO from SMPDB (9):
Abcc1, Abcb1, Abcc3, Abcc2, Tubb1, Cdkn1a, Ralbp1, Abcc10, Tp53
